Folate biosynthesis in Thermogutta terrifontis R1

Genome GCF_002277955.1 (Planctomycetota); 6 of 9 orthologous groups present.

- FolE, GTP cyclohydrolase I (COG0302; EC 3.5.4.16): THTE_RS07735 (WP_095414889.1, 222 aa)
- NIF3, GTP cyclohydrolase II (COG0327; EC 3.5.4.16): THTE_RS06835 (WP_095414727.1, 265 aa)
- PhoA, Alkaline phosphatase (COG1785; EC 3.1.3.1): THTE_RS01395 (WP_207651750.1, 494 aa)
- FolK, 7,8-dihydro-6-hydroxymethylpterin-pyrophosphokinase (COG0801; EC 2.7.6.3): THTE_RS16665 (WP_095416501.1, 402 aa)
- FolP, Dihydropteroate synthase (COG0294; EC 2.5.1.15): THTE_RS00930 (WP_237260176.1, 283 aa)
- FolC, Folylpolyglutamate synthase/Dihydrofolate synthase (COG0285; EC 6.3.2.12;EC 6.3.2.17): THTE_RS00810 (WP_095413640.1, 501 aa)
Not found in this genome: FolE2 (COG1469), FolB (COG1539), FolA (COG0262)
